Regulon: Phvul.005G047400 targets
Species: Phaseolus vulgaris
Database: PlantRegMap
Method: promoter motif matches that lie in conserved elements or pass the FunTFBS conservation filter

Targets with a functional binding site (FunTFBS) (78):
Phvul.006G166000, Phvul.001G102300, Phvul.010G105200, Phvul.008G280800, Phvul.008G247400, Phvul.002G106700, Phvul.006G174300, Phvul.003G255400, Phvul.011G092300, Phvul.002G193500, Phvul.010G065300, Phvul.011G076900, Phvul.002G004100, Phvul.008G289500, Phvul.009G114400, Phvul.001G121900, Phvul.001G177800, Phvul.001G025800, Phvul.001G063000, Phvul.001G217900, Phvul.003G277700, Phvul.002G040100, Phvul.008G103400, Phvul.002G262100, Phvul.002G105100,
Phvul.003G147000, Phvul.007G117500, Phvul.002G126100, Phvul.004G138400, Phvul.011G094900, Phvul.010G082200, Phvul.010G112100, Phvul.008G108000, Phvul.002G296600, Phvul.007G219100, Phvul.001G107600, Phvul.008G093200, Phvul.006G094100, Phvul.011G081200, Phvul.001G111800, Phvul.008G287200, Phvul.011G076000, Phvul.008G148700, Phvul.007G003900, Phvul.004G148400, Phvul.003G038300, Phvul.002G161500, Phvul.006G174600, Phvul.001G089700, Phvul.009G209300,
Phvul.008G158600, Phvul.002G038700, Phvul.009G161400, Phvul.001G178300, Phvul.011G082800, Phvul.009G157200, Phvul.006G080000, Phvul.004G098900, Phvul.006G048700, Phvul.010G090200, Phvul.009G163500, Phvul.002G038600, Phvul.011G154500, Phvul.008G003600, Phvul.007G169500, Phvul.007G163800, Phvul.003G080400, Phvul.002G131200, Phvul.011G105600, Phvul.005G063800, Phvul.011G119400, Phvul.007G279900, Phvul.008G087000, Phvul.009G053000, Phvul.010G027900,
Phvul.011G090400, Phvul.007G083600, Phvul.005G142500

Targets with a motif in a conserved element (409):
Phvul.009G179400 Phvul.002G262400 Phvul.011G159100 Phvul.004G129700 Phvul.011G091600 Phvul.009G112300 Phvul.006G098100 Phvul.002G238300 Phvul.008G201200 Phvul.002G111000 Phvul.009G090100 Phvul.001G063900 Phvul.008G026300 Phvul.008G202600 Phvul.002G224100 Phvul.011G061900 Phvul.002G260700 Phvul.001G254000 Phvul.006G150200 Phvul.009G133800 Phvul.004G019600 Phvul.007G172500 Phvul.010G013500 Phvul.003G012800 Phvul.004G131400
Phvul.009G001900 Phvul.002G010500 Phvul.011G062100 Phvul.001G249000 Phvul.007G064000 Phvul.003G047400 Phvul.007G235700 Phvul.003G162100 Phvul.005G080700 Phvul.011G083700 Phvul.006G101500 Phvul.009G140500 Phvul.005G070900 Phvul.009G174600 Phvul.001G044900 Phvul.008G173300 Phvul.007G100500 Phvul.003G224700 Phvul.009G151500 Phvul.008G079800 Phvul.006G061600 Phvul.002G258700 Phvul.005G039500 Phvul.010G071300 Phvul.001G031800
Phvul.003G048600 Phvul.003G194800 Phvul.003G073300 Phvul.007G033200 Phvul.009G168600 Phvul.007G222000 Phvul.005G033300 Phvul.010G067900 Phvul.002G029200 Phvul.001G028500 Phvul.009G229500 Phvul.002G003200 Phvul.010G075400 Phvul.006G097000 Phvul.002G109500 Phvul.010G096300 Phvul.003G163600 Phvul.006G109700 Phvul.007G111700 Phvul.002G308200 Phvul.006G009700 Phvul.011G131000 Phvul.008G259500 Phvul.009G260600 Phvul.008G084200
Phvul.004G150900 Phvul.011G088100 Phvul.001G060300 Phvul.009G208600 Phvul.005G132100 Phvul.009G020600 Phvul.009G090200 Phvul.004G177700 Phvul.001G241500 Phvul.004G126200 Phvul.009G016600 Phvul.006G056900 Phvul.010G011700 Phvul.002G218700 Phvul.008G224800 Phvul.006G191900 Phvul.007G187200 Phvul.002G016000 Phvul.007G138300 Phvul.007G036700 Phvul.005G129700 Phvul.003G203100 Phvul.003G107700 Phvul.010G065400 Phvul.002G079700
Phvul.001G175500 Phvul.002G091800 Phvul.001G243300 Phvul.009G073900 Phvul.007G215300 Phvul.010G146700 Phvul.003G194200 Phvul.004G116300 Phvul.006G070900 Phvul.001G148400 Phvul.006G106900 Phvul.009G209500 Phvul.011G058800 Phvul.001G204400 Phvul.001G197800 Phvul.010G162700 Phvul.009G178600 Phvul.010G009200 Phvul.009G012400 Phvul.007G033800 Phvul.001G131000 Phvul.003G188800 Phvul.009G249100 Phvul.007G043500 Phvul.005G045100
Phvul.006G029700 Phvul.009G017300 Phvul.007G246100 Phvul.008G131100 Phvul.006G215500 Phvul.006G076400 Phvul.005G091200 Phvul.007G210700 Phvul.008G273200 Phvul.002G051300 Phvul.005G144900 Phvul.002G268200 Phvul.001G144700 Phvul.007G146300 Phvul.004G051600 Phvul.007G280700 Phvul.008G071300 Phvul.002G085400 Phvul.009G140100 Phvul.008G112900 Phvul.003G010300 Phvul.001G235200 Phvul.005G159200 Phvul.002G171000 Phvul.011G127700
Phvul.006G102900 Phvul.001G202500 Phvul.008G226400 Phvul.001G086800 Phvul.004G026900 Phvul.008G212100 Phvul.005G029800 Phvul.010G068000 Phvul.011G066900 Phvul.003G284100 Phvul.003G241000 Phvul.009G043600 Phvul.010G108800 Phvul.009G123000 Phvul.008G141200 Phvul.007G185900 Phvul.001G014500 Phvul.007G155400 Phvul.008G291600 Phvul.002G153600 Phvul.001G171900 Phvul.009G040000 Phvul.005G067600 Phvul.003G091400 Phvul.006G180200
Phvul.003G149100 Phvul.002G039500 Phvul.010G063400 Phvul.009G191100 Phvul.009G045000 Phvul.008G208000 Phvul.006G195200 Phvul.001G035500 Phvul.008G064300 Phvul.006G113100 Phvul.007G271800 Phvul.001G216700 Phvul.007G080200 Phvul.008G057200 Phvul.011G025500 Phvul.006G161500 Phvul.005G093800 Phvul.002G037500 Phvul.011G133000 Phvul.005G119400 Phvul.010G061900 Phvul.009G091500 Phvul.011G120100 Phvul.008G192900 Phvul.010G008500
Phvul.005G099100 Phvul.003G043400 Phvul.001G266500 Phvul.003G189500 Phvul.006G057700 Phvul.011G201900 Phvul.002G019900 Phvul.001G061900 Phvul.005G025000 Phvul.007G191200 Phvul.001G257800 Phvul.009G150500 Phvul.003G017900 Phvul.003G268100 Phvul.011G114000 Phvul.008G147200 Phvul.001G227400 Phvul.007G262300 Phvul.007G224100 Phvul.003G232000 Phvul.002G262300 Phvul.002G007500 Phvul.007G058600 Phvul.006G035200 Phvul.008G033300
Phvul.004G016500 Phvul.009G055900 Phvul.002G328700 Phvul.011G104800 Phvul.007G091300 Phvul.010G047100 Phvul.007G219200 Phvul.007G031800 Phvul.011G114500 Phvul.007G281200 Phvul.002G270500 Phvul.010G010500 Phvul.009G186800 Phvul.003G003700 Phvul.002G039100 Phvul.009G143400 Phvul.010G157200 Phvul.003G090300 Phvul.008G227100 Phvul.006G055900 Phvul.007G150500 Phvul.003G147800 Phvul.001G223600 Phvul.007G257200 Phvul.005G088300
Phvul.007G023600 Phvul.003G080100 Phvul.009G062700 Phvul.006G071400 Phvul.009G071400 Phvul.002G072300 Phvul.005G044500 Phvul.003G233000 Phvul.003G126900 Phvul.009G143100 Phvul.009G014400 Phvul.002G185400 Phvul.002G091100 Phvul.006G034200 Phvul.002G243500 Phvul.006G047400 Phvul.011G096000 Phvul.002G295700 Phvul.008G268700 Phvul.002G082100 Phvul.005G085900 Phvul.008G234600 Phvul.009G101800 Phvul.005G146100 Phvul.002G123500
Phvul.010G147100 Phvul.002G031800 Phvul.004G067900 Phvul.006G142300 Phvul.004G034500 Phvul.002G087400 Phvul.005G008300 Phvul.003G078700 Phvul.011G102000 Phvul.011G052900 Phvul.011G053700 Phvul.003G120900 Phvul.009G007700 Phvul.011G109400 Phvul.007G035600 Phvul.005G175300 Phvul.005G170000 Phvul.008G190200 Phvul.006G037800 Phvul.006G182600 Phvul.003G039500 Phvul.006G132700 Phvul.009G225000 Phvul.006G138300 Phvul.002G061000
Phvul.011G016800 Phvul.007G008800 Phvul.003G076900 Phvul.002G095900 Phvul.009G227400 Phvul.006G206900 Phvul.009G131400 Phvul.002G279000 Phvul.007G046300 Phvul.002G279900 Phvul.002G316500 Phvul.011G210200 Phvul.010G085300 Phvul.008G180700 Phvul.009G145400 Phvul.011G136900 Phvul.006G147500 Phvul.006G118900 Phvul.003G051300 Phvul.011G200100 Phvul.002G036900 Phvul.001G089200 Phvul.001G159700 Phvul.003G047900 Phvul.006G118100
Phvul.005G031100 Phvul.008G187800 Phvul.008G053800 Phvul.004G158400 Phvul.007G178500 Phvul.009G043400 Phvul.001G073800 Phvul.009G218200 Phvul.007G252100 Phvul.004G023200 Phvul.008G117300 Phvul.006G196600 Phvul.002G325200 Phvul.009G158200 Phvul.003G112000 Phvul.007G225200 Phvul.007G078800 Phvul.007G062000 Phvul.005G045900 Phvul.003G167500 Phvul.007G026000 Phvul.002G194700 Phvul.008G070400 Phvul.008G063900 Phvul.002G309100
Phvul.002G239700 Phvul.003G016300 Phvul.001G233700 Phvul.011G206100 Phvul.002G230100 Phvul.003G130200 Phvul.006G072000 Phvul.008G090000 Phvul.002G128400 Phvul.001G201300 Phvul.007G094200 Phvul.003G280900 Phvul.002G020500 Phvul.003G189100 Phvul.008G105600 Phvul.009G157100 Phvul.008G113900 Phvul.003G145400 Phvul.002G256200 Phvul.008G004400 Phvul.004G062500 Phvul.011G097500 Phvul.008G180200 Phvul.008G231500 Phvul.004G102900
Phvul.005G096300 Phvul.010G024800 Phvul.008G014600 Phvul.007G102100 Phvul.005G118600 Phvul.008G007800 Phvul.003G166000 Phvul.004G084100 Phvul.001G075400 Phvul.011G200200 Phvul.007G135700 Phvul.006G067500 Phvul.009G053500 Phvul.010G057200 Phvul.003G008700 Phvul.006G182800 Phvul.008G179400 Phvul.006G143400 Phvul.002G024200 Phvul.008G176200 Phvul.006G188900 Phvul.008G064100 Phvul.009G032500 Phvul.009G026500 Phvul.009G072200
Phvul.009G156500 Phvul.009G006900 Phvul.001G248300 Phvul.008G203000 Phvul.009G201400 Phvul.003G284600 Phvul.009G054400 Phvul.007G166900 Phvul.001G099700
